Protein biosynthesis > ribosome biogenesis > large ribosomal subunit (LSU) > LSU proteome > component RPL12
Sequoiadendron giganteum, MapMan bin assignment (PLAZA 5.0)

Identifier: 17.1.2.1.12
Parent bin: Protein biosynthesis > ribosome biogenesis > large ribosomal subunit (LSU) > LSU proteome

Genes assigned to this bin (2):
- SEGI_14373
- SEGI_22401
